Glycolysis / Gluconeogenesis in Elizabethkingia ursingii
Subsystem of 1756150.10 (emmamglass/ProbioticsAndWomensHealth), a genome-scale metabolic model of Elizabethkingia ursingii. It holds 27 reactions and 44 genes.
The model file names no subsystems; reactions are grouped by the subsystem or pathway that their identifiers have in BiGG, VMH, KEGG or MetaCyc, so a group may be only a fragment of its pathway.
Identifiers like ego:BBD34_07880 are KEGG genes, often of other species, which seem to stand in for this genome's matching genes.

1. ATP:alpha-D-glucose 6-phosphotransferase, EC 2.7.1.1, 2.7.1.2
   ALPHA-D-GLUCOSE + ATP <=> ADP + H+ + 6-O-phosphonato-alpha-D-glucopyranose  (cytosol)
   Genes: ego:BBD34_07880 or elb:VO54_03777 or ego:BBD34_11425 or myl:C3E77_01360

2. RXN-6182, EC 5.3.1.9
   6-O-phosphonato-alpha-D-glucopyranose <=> 6-O-phosphonato-beta-D-fructofuranose  (cytosol)
   Genes: ego:BBD34_08500

3. 6-phosphofructokinase, EC 2.7.1.11
   ATP + 6-O-phosphonato-beta-D-fructofuranose <=> 1,6-di-O-phosphonato-beta-D-fructofuranose + ADP + H+  (cytosol)
   Genes: ego:BBD34_12545

4. D-fructose 1,6-diphosphatase, EC 3.1.3.11
   H2O + 1,6-di-O-phosphonato-beta-D-fructofuranose <=> Phosphate + 6-O-phosphonato-beta-D-fructofuranose  (cytosol)
   Genes: ego:BBD34_05080

5. 1,6-Diphosphofructose aldolase, EC 4.1.2.13
   1,6-di-O-phosphonato-beta-D-fructofuranose <=> Glycerone-phosphate + Glyceraldehyde3-phosphate  (cytosol)
   Genes: ego:BBD34_08855

6. Triosephosphate Isomerase, EC 5.3.1.1
   Glyceraldehyde3-phosphate <=> Glycerone-phosphate  (cytosol)
   Genes: ego:BBD34_15265

7. 3-phosphoglyceraldehyde dehydrogenase, EC 1.2.1.12, 1.2.1.59
   NAD + Phosphate + Glyceraldehyde3-phosphate <=> NADH + H+ + 1,3-Bisphospho-D-glycerate  (cytosol)
   Genes: eao:BD94_0725

8. 3-PGK, EC 2.7.2.3
   ATP + 3-Phosphoglycerate <=> 1,3-Bisphospho-D-glycerate + ADP  (cytosol)
   Genes: ego:BBD34_09345

9. Itp:Oxaloacetate Carboxy-Lyase (Adding Itp; Phosphoenolpyruvate-Forming), EC 4.1.1.32
   Oxaloacetate + ITP => CO2 + Phosphoenolpyruvate + IDP  (cytosol)
   Genes: tbm:BK010_04020

10. Gtp:Oxaloacetate Carboxy-Lyase (Adding Gtp;Phosphoenolpyruvate-Forming), EC 4.1.1.32
   Oxaloacetate + GTP <=> GDP + CO2 + Phosphoenolpyruvate  (cytosol)
   Genes: tbm:BK010_04020

11. ATP:pyruvate 2-O-phosphotransferase, EC 2.7.1.40
   ADP + Phosphoenolpyruvate + H+ <=> ATP + Pyruvate  (cytosol)
   Genes: ego:BBD34_11015 or mlp:MLM_2537

12. pyruvate dehydrogenase E1 component alpha subunit, EC 1.2.4.1, 2.2.1.6, 4.1.1.1
   Pyruvate + TPP + H+ => CO2 + 2-Hydroxyethyl-ThPP  (cytosol)
   Genes: emn:M876_14240 or ego:BBD34_18245 or elb:VO54_02128 or ego:BBD34_06500

13. 2-(alpha-Hydroxyethyl)thiamine diphosphate:lipoamide, EC 1.2.4.1
   Lipoamide + 2-Hydroxyethyl-ThPP <=> TPP + S-Acetyldihydrolipoamide  (cytosol)
   Genes: ego:BBD34_18245 or elb:VO54_02128

14. DIHYDLIPACETRANS-RXN, EC 2.3.1.12
   Dihydrolipoamide + Acetyl-CoA <=> CoA + S-Acetyldihydrolipoamide  (cytosol)
   Genes: nge:Natgr_3240 or ego:BBD34_18250

15. 14-3-2-protein, EC 4.2.1.11
   2-Phospho-D-glycerate <=> H2O + Phosphoenolpyruvate  (cytosol)
   Genes: ego:BBD34_07505

16. ATP:oxaloacetate carboxy-lyase (transphosphorylating), EC 4.1.1.49
   ATP + Oxaloacetate <=> ADP + CO2 + Phosphoenolpyruvate  (cytosol)
   Genes: elb:VO54_02926

17. ALCOHOL-DEHYDROG-RXN, EC 1.1.1.1, 1.1.1.71
   Ethanol + NAD <=> NADH + H+ + Acetaldehyde  (cytosol)
   Genes: clac:EG342_11865 or bcf:bcf_17305 or calo:Cal7507_3911 or lfu:HR49_11570 or btk:BT9727_3273 or hya:HY04AAS1_1631 or eao:BD94_3066

18. Aldehyde Dehydrogenase, Putative (Aldh), EC 1.2.1.3, 1.2.1.5
   Acetaldehyde + H2O + NAD <=> NADH + Acetate + 2 H+  (cytosol)
   Genes: sld:T261_0279 or ego:BBD34_18725

19. Acetyl-Coa Synthetase, EC 6.2.1.1
   ATP + CoA + Acetate => PPi + AMP + Acetyl-CoA + H+  (cytosol)
   Genes: ego:BBD34_18590

20. Aldehyde Dehydrogenase, Putative / Antiquitin, Putative, EC 1.2.1.3, 1.2.1.4, 1.2.1.5
   H2O + NADP + Acetaldehyde <=> NADPH + Acetate + 2 H+  (cytosol)
   Genes: ego:BBD34_05160

21. 2-Phospho-D-glycerate 2,3-phosphomutase, EC 5.4.2.1, 5.4.2.11, 5.4.2.12
   3-Phosphoglycerate <=> 2-Phospho-D-glycerate  (cytosol)
   Genes: bacq:DOE78_12435 or mtp:Mthe_0987 or rqi:C1M55_11805 or ego:BBD34_00965

22. Enzyme N6-(Dihydrolipoyl)Lysine:Nad+ Oxidoreductase; Dihydrolipoyl Dehydrogenase, EC 1.8.1.4
   NAD + Dihydrolipoamide-E <=> NADH + H+ + Enzyme N6-(lipoyl)lysine  (cytosol)
   Genes: ego:BBD34_01790 or elz:FCS00_06615 or ego:BBD34_01120

23. Aldose 1-epimerase, EC 5.1.3.3
   D-Glucose <=> beta-D-Glucose  (cytosol)
   Genes: ego:BBD34_15340

24. Glucokinase, EC 2.7.1.1, 2.7.1.2
   beta-D-Glucose + ATP <=> ADP + H+ + beta-D-Glucose 6-phosphate  (cytosol)
   Genes: ego:BBD34_07880 or elb:VO54_03777 or ego:BBD34_11425 or myl:C3E77_01360

25. Glucose-6-Phosphate Isomerase, EC 5.1.3.15, 5.3.1.9
   D-glucose-6-phosphate <=> beta-D-Glucose 6-phosphate  (cytosol)
   Genes: splb:SFPGR_17730 or ego:BBD34_08500

26. Glucose-6-Phosphate Isomerase, EC 5.3.1.9
   beta-D-Glucose 6-phosphate <=> D-fructose-6-phosphate  (cytosol)
   Genes: ego:BBD34_08500

27. Phosphoglucomutase, EC 5.4.2.2, 5.4.2.5
   Glucose-1-phosphate <=> D-glucose-6-phosphate  (cytosol)
   Genes: scou:SCORR_v1c07590 or ego:BBD34_02245

Genes: sld:T261_0279, ego:BBD34_18725, emn:M876_14240, ego:BBD34_18245, elb:VO54_02128, ego:BBD34_06500, ego:BBD34_07880, elb:VO54_03777, ego:BBD34_11425, myl:C3E77_01360, ego:BBD34_12545, tbm:BK010_04020, ego:BBD34_11015, mlp:MLM_2537, clac:EG342_11865, bcf:bcf_17305, calo:Cal7507_3911, lfu:HR49_11570, btk:BT9727_3273, hya:HY04AAS1_1631, eao:BD94_3066, ego:BBD34_15265, bacq:DOE78_12435, mtp:Mthe_0987, rqi:C1M55_11805, ego:BBD34_00965, ego:BBD34_09345, ego:BBD34_05080, ego:BBD34_18590, nge:Natgr_3240, ego:BBD34_18250, ego:BBD34_07505, ego:BBD34_01790, elz:FCS00_06615, ego:BBD34_01120, ego:BBD34_05160, elb:VO54_02926, ego:BBD34_15340, splb:SFPGR_17730, ego:BBD34_08500, eao:BD94_0725, scou:SCORR_v1c07590, ego:BBD34_02245, ego:BBD34_08855